Aromatic amino acid biosynthesis in Biomaibacter acetigenes SK-G1

Genome GCF_003691585.1 (Clostridia); 18 of 23 orthologous groups present.

- AroGA, 3-deoxy-D-arabino-heptulosonate 7-phosphate (DAHP) synthase (COG2876; EC 2.5.1.54): D2962_RS12180 (WP_120765639.1, 341 aa)
  D-erythrose 4-phosphate + phosphoenolpyruvate + H2O = 7-phospho-2-dehydro-3-deoxy-D-arabino-heptonate + phosphate
- AroB, 3-dehydroquinate synthetase (COG0337; EC 4.2.3.4): D2962_RS13710 (WP_122015305.1, 357 aa)
  7-phospho-2-dehydro-3-deoxy-D-arabino-heptonate = 3-dehydroquinate + phosphate
- AroQ, 3-dehydroquinate dehydratase (COG0757; EC 4.2.1.10): D2962_RS08880 (WP_122014769.1, 148 aa)
  3-dehydroquinate = 3-dehydroshikimate + H2O
- AroE, Shikimate 5-dehydrogenase (COG0169; EC 1.1.1.25): D2962_RS03495 (WP_122014160.1, 315 aa), D2962_RS11390 (WP_162991202.1, 302 aa)
  shikimate + NADP(+) = 3-dehydroshikimate + NADPH + H(+)
- AroK, Shikimate kinase (COG0703; EC 2.7.1.71): D2962_RS08885 (WP_120765556.1, 172 aa)
  shikimate + ATP = 3-phosphoshikimate + ADP + H(+)
- AroA, 5-enolpyruvylshikimate-3-phosphate synthase (COG0128; EC 2.5.1.19): D2962_RS12170 (WP_122015118.1, 459 aa)
  3-phosphoshikimate + phosphoenolpyruvate = 5-O-(1-carboxyvinyl)-3-phosphoshikimate + phosphate
- AroC, Chorismate synthase (COG0082; EC 4.2.3.5): D2962_RS13715 (WP_122015306.1, 379 aa)
  5-O-(1-carboxyvinyl)-3-phosphoshikimate = chorismate + phosphate
- AroH, Chorismate mutase AroH (COG4401; EC 5.4.99.5): D2962_RS08465 (WP_120765482.1, 120 aa)
  chorismate = prephenate
- PheA2, Prephenate dehydratase (COG0077; EC 4.2.1.51): D2962_RS12185 (WP_122015120.1, 323 aa)
  prephenate + H(+) = 3-phenylpyruvate + CO2 + H2O
- TyrA, Prephenate dehydrogenase (COG0287; EC 1.3.1.12): D2962_RS08515 (WP_120765492.1, 226 aa), D2962_RS12175 (WP_122015119.1, 288 aa)
  prephenate + NAD(+) = 3-(4-hydroxyphenyl)pyruvate + CO2 + NADH
- TrpE, Anthranilate/para-aminobenzoate synthases component I (COG0147): D2962_RS16855 (WP_122015651.1, 483 aa)
- PabA, Anthranilate/para-aminobenzoate synthase component II (glutamine amidotransferase) (COG0512): D2962_RS16850 (WP_120766923.1, 192 aa)
- TrpD, Anthranilate phosphoribosyltransferase glycosyltransferase domain (COG0547; EC 2.4.2.18): D2962_RS16845 (WP_120766924.1, 337 aa)
  N-(5-phospho-beta-D-ribosyl)anthranilate + diphosphate = 5-phospho-alpha-D-ribose 1-diphosphate + anthranilate
- TrpF, Phosphoribosylanthranilate isomerase (COG0135; EC 5.3.1.24): D2962_RS16835 (WP_120766926.1, 202 aa)
  N-(5-phospho-beta-D-ribosyl)anthranilate = 1-(2-carboxyphenylamino)-1-deoxy-D-ribulose 5-phosphate
- TrpC, Indole-3-glycerol phosphate synthase (COG0134; EC 4.1.1.48): D2962_RS16840 (WP_120766925.1, 257 aa)
  1-(2-carboxyphenylamino)-1-deoxy-D-ribulose 5-phosphate + H(+) = (1S,2R)-1-C-(indol-3-yl)glycerol 3-phosphate + CO2 + H2O
- TrpA, Tryptophan synthase alpha chain (COG0159; EC 4.2.1.20): D2962_RS16825 (WP_122015650.1, 262 aa)
  (1S,2R)-1-C-(indol-3-yl)glycerol 3-phosphate + L-serine = D-glyceraldehyde 3-phosphate + L-tryptophan + H2O
- TrpB, Tryptophan synthase beta chain (COG0133; EC 4.2.1.20): D2962_RS16830 (WP_222927599.1, 394 aa)
  (1S,2R)-1-C-(indol-3-yl)glycerol 3-phosphate + L-serine = D-glyceraldehyde 3-phosphate + L-tryptophan + H2O
- TrpB2, Predicted alternative tryptophan synthase beta-subunit (paralog of TrpB) (COG1350; EC 4.2.1.20): D2962_RS00730 (WP_122013812.1, 449 aa)
  (1S,2R)-1-C-(indol-3-yl)glycerol 3-phosphate + L-serine = D-glyceraldehyde 3-phosphate + L-tryptophan + H2O
Not found in this genome: AroG1 (COG0722), AroG2 (COG3200), AroD (COG0710), AroK2 (COG1685), PheA (COG1605)
